One subsystem of Gut microbiome atlas model msp_1526, a genome-scale metabolic model of unclassified Succinatimonas (metagenomic species pangenome msp_1526): 13 reactions.
The model file names no subsystems; reactions are grouped by the subsystem or pathway that their identifiers have in BiGG, VMH, KEGG or MetaCyc, so a group may be only a fragment of its pathway.

- 2 NADP + CoA + Mevalonic acid <-> 2 NADPH + 2 H+ + HMG-CoA in the cytosol. (R)-Mevalonate:NADP+ oxidoreductase (CoA acylating) (EC 1.1.1.34), no gene assigned.
- ATP + 5-phosphomevalonate <-> ADP + 5-diphosphomevalonate in the cytosol. ATP:(R)-5-phosphomevalonate phosphotransferase (EC 2.7.4.2), no gene assigned.
- ATP + 5-diphosphomevalonate -> ADP + Phosphate + CO2 + Isopentenyldiphosphate in the cytosol. ATP:(R)-5-diphosphomevalonate carboxy-lyase (dehydrating) (EC 4.1.1.33), no gene assigned.
- Isopentenyldiphosphate <-> DMAPP in the cytosol. Isopentenyl-diphosphate delta3-delta2-isomerase (EC 5.3.3.2), no gene assigned.
- Isopentenyldiphosphate + DMAPP -> PPi + Geranyldiphosphate in the cytosol. Dimethylallyl-diphosphate:isopentenyl-diphosphate (EC 2.5.1.1, 2.5.1.10, 2.5.1.29), no gene assigned.
- Isopentenyldiphosphate + Geranyldiphosphate -> PPi + Farnesyldiphosphate in the cytosol. Geranyl-diphosphate:isopentenyl-diphosphate geranyltrans-transferase (EC 2.5.1.1, 2.5.1.10, 2.5.1.29), no gene assigned.
- 7 Isopentenyldiphosphate + Farnesyldiphosphate -> 7 PPi + all trans Decaprenyl diphosphate in the cytosol. decaprenyl synthase (EC 2.5.1.91), no gene assigned.
- 7 Isopentenyldiphosphate + trans,trans,cis-Geranylgeranyl diphosphate -> 7 PPi + Bactoprenyl diphosphate in the cytosol. di-trans,poly-cis-Decaprenyl-diphosphate:isopentenyl-diphosphate (EC 2.5.1.31), no gene assigned.
- ATP + 4--cytidine5-diphospho-2-C-methyl-D-erythritol <-> ADP + 2-phospho-4--cytidine5-diphospho-2-C-methyl-D-erythritol in the cytosol. ATP: 4-(Cytidine 5'-diphospho)-2-C-methyl-D-erythritol (EC 2.7.1.148), no gene assigned.
- NADP + 2-C-methyl-D-erythritol4-phosphate <-> NADPH + H+ + 1-deoxy-D-xylulose5-phosphate in the cytosol. 1-Deoxy-D-xylulose-5-phosphate isomeroreductase (EC 1.1.1.267), no gene assigned.
- 2-C-methyl-D-erythritol2-4-cyclodiphosphate + 2 Reducedferredoxin <-> H2O + 1-Hydroxy-2-methyl-2-butenyl 4-diphosphate + 2 Oxidizedferredoxin in the cytosol. (E)-4-hydroxy-3-methylbut-2-en-1-yl-diphosphate:oxidized ferredoxinoxidoreductase (hydrating) (EC 1.17.7.1), no gene assigned.
- NADPH + H+ + 1-Hydroxy-2-methyl-2-butenyl 4-diphosphate -> H2O + NADP + Isopentenyldiphosphate in the cytosol. isopentenyl-diphosphate:NAD(P)+ oxidoreductase (EC 1.17.1.2), no gene assigned.
- NADH + H+ + 1-Hydroxy-2-methyl-2-butenyl 4-diphosphate -> H2O + NAD + DMAPP in the cytosol. 1-hydroxy-2-methyl-2-(E)-butenyl 4-diphosphate reductase (dmpp) (EC 1.17.1.2), no gene assigned.

Subsystem: Terpenoid backbone biosynthesis